Plasmin (Plasminogen, PLG, UniProt Q28162)

Organism: Bos taurus
EC: 3.4.21.7

Function:
Plasmin dissolves the fibrin of blood clots and acts as a proteolytic factor in a variety of other processes including embryonic development, tissue remodeling, tumor invasion, and inflammation. In ovulation, weakens the walls of the Graafian follicle. It activates the urokinase-type plasminogen activator, collagenases and several complement zymogens, such as C1 and C5. Cleavage of fibronectin and laminin leads to cell detachment and apoptosis. Also cleaves fibrin, thrombospondin and von Willebrand factor. Its role in tissue remodeling and tumor invasion may be modulated by CSPG4. Binds to cells (By similarity).

Reactions catalysed:
Fibrin (mesh) => Fibrin degradation products

Reactions it takes part in:
Plasminogen => Plasmin; catalysed by Tissue-type plasminogen activator